Tetrahydrofolate biosynthesis in Cuscuta campestris

Class: Cofactor biosynthesis. Proteins placed by automatic annotation (unreviewed entries).

Sub-pathway: 2-amino-4-hydroxy-6-hydroxymethyl-7,8-dihydropteridine diphosphate from 7,8-dihydroneopterin triphosphate
Step 3 of 4: dihydroneopterin aldolase (EC 4.1.2.25). Genes: CCAM_LOCUS13502 (A0A484L5Y7)
  7,8-dihydroneopterin = 6-hydroxymethyl-7,8-dihydropterin + glycolaldehyde [RHEA:10540]

Sub-pathway: 4-aminobenzoate from chorismate
Step 1 of 2: aminodeoxychorismate synthase (EC 2.6.1.85). Genes: CCAM_LOCUS20608 (A0A484LQN9)
  chorismate + L-glutamine = 4-amino-4-deoxychorismate + L-glutamate [RHEA:11672]

Sub-pathway: 7,8-dihydrofolate from 2-amino-4-hydroxy-6-hydroxymethyl-7,8-dihydropteridine diphosphate and 4-aminobenzoate
Step 1 of 2: dihydropteroate synthase (EC 2.5.1.15); 2-amino-4-hydroxy-6-hydroxymethyldihydropteridine diphosphokinase (EC 2.7.6.3). Genes: CCAM_LOCUS18614 (A0A484LLI4), CCAM_LOCUS27188 (A0A484M9J4)
  (7,8-dihydropterin-6-yl)methyl diphosphate + 4-aminobenzoate = 7,8-dihydropteroate + diphosphate [RHEA:19949]
  6-hydroxymethyl-7,8-dihydropterin + ATP = (7,8-dihydropterin-6-yl)methyl diphosphate + AMP + H(+) [RHEA:11412]

Sub-pathway: 5,6,7,8-tetrahydrofolate from 7,8-dihydrofolate
Step 1 of 1: dihydrofolate reductase (EC 1.5.1.3); thymidylate synthase (EC 2.1.1.45). Genes: CCAM_LOCUS9626 (A0A484KR94), CCAM_LOCUS24723 (A0A484M2Y5), CCAM_LOCUS24724 (A0A484M4J0)
  (6S)-5,6,7,8-tetrahydrofolate + NADP(+) = 7,8-dihydrofolate + NADPH + H(+) [RHEA:15009]
  dUMP + (6R)-5,10-methylene-5,6,7,8-tetrahydrofolate = 7,8-dihydrofolate + dTMP [RHEA:12104]
